Base excision repair - Primulina tabacum
KEGG pathway ptab03410
Organism: Primulina tabacum (Eukaryotes > Plants > Eudicots > African violet family)
Derived from the reference map by orthology, which does not show that the pathway is active here.
Only part of this genome's gene assignments is listed here.
Class: Genetic Information Processing > Replication and repair

[Genes]
- 142529646: exodeoxyribonuclease III [K01142; EC 3.1.11.2]
- 142520498: uncharacterized protein LOC142520498 [K01246; EC 3.2.2.20]
- 142549590: alkylbase DNA glycosidase-like protein mag2 [K01247; EC 3.2.2.21]
- 142553557: DNA polymerase epsilon subunit 1 [K02324; EC 2.7.7.7]
- 142520728: DNA polymerase epsilon subunit 2 [K02325; EC 2.7.7.7]
- 142539213: DNA polymerase epsilon subunit 3 [K02326; EC 2.7.7.7]
- 142536886: DNA polymerase delta subunit 1 [K02327; EC 2.7.7.7]
- 142529213: DNA polymerase delta subunit 2 [K02328]
- 142522193: DNA polymerase I [K02335; EC 2.7.7.7]
- 142518556: uncharacterized protein LOC142518556 [K03504]
- 142524240: uncharacterized protein LOC142524240 [K03505]
- 142532682: uncharacterized protein LOC142532682 [K03505]
- 142524738: DNA polymerase lambda [K03512; EC 2.7.7.7, 4.2.99.-]
- 142528839: A/G-specific adenine glycosylase [K03575; EC 3.2.2.31]
- 142555063: uracil-DNA glycosylase [K03648; EC 3.2.2.27]
- 142551223: DNA-3-methyladenine glycosylase [K03652; EC 3.2.2.21]
- 142534090: flap endonuclease 1 isoform X1 [K04799; EC 3.1.-.-]
- 142555085: proliferating cell nuclear antigen [K04802]
- 142547278: poly(ADP-ribose) glycohydrolase [K07759; EC 3.2.1.143]
- 142549078: bifunctional polynucleotide phosphatase/kinase [K08073; EC 3.1.3.32, 2.7.1.78]
- 142542427: formamidopyrimidine-DNA glycosylase [K10563; EC 3.2.2.23, 4.2.99.18]
- 142528928: DNA ligase 1 [K10747; EC 6.5.1.1, 6.5.1.6, 6.5.1.7]
- 142539241: replication factor C subunit 1 [K10754]
- 142519781: replication factor C subunit 3-like [K10756]
- 142529168: replication factor C subunit 3 [K10756]
- 142529897: replication factor C subunit 3-like isoform X1 [K10756]
- 142538804: protein mono-ADP-ribosyltransferase 3/4 [K10798; EC 2.4.2.-]
- 142546662: DNA-repair protein XRCC1 [K10803]
- 142533021: tyrosyl-DNA phosphodiesterase 1 [K10862; EC 3.1.4.-]
- 142546442: aprataxin [K10863; EC 3.6.1.70, 3.6.1.71, 3.6.1.72]
- 142539331: poly [ADP-ribose] polymerase 1 [K24070; EC 2.4.2.30]
- 142543728: poly [ADP-ribose] polymerase 2 [K28005; EC 2.4.2.30]
